Organism: Asarcornis scutulata. Proteins placed by automatic annotation (unreviewed entries).

Member: NAD(P)H oxidase (H2O2-forming) (EC 1.6.3.1). Genes: Duox2 (ASASCU_R02585, A0A7K7L3M4)
  NADH + O2 + H(+) = H2O2 + NAD(+) [RHEA:11264]
  NADPH + O2 + H(+) = H2O2 + NADP(+) [RHEA:11260]
Member: iodide peroxidase (EC 1.11.1.8). Genes: Tpo (ASASCU_R10597, A0A7K7KXC3)
  2 iodide + H2O2 + 2 H(+) = diiodine + 2 H2O [RHEA:23336]
  [thyroglobulin]-3-iodo-L-tyrosine + [thyroglobulin]-3,5-diiodo-L-tyrosine + H2O2 = [thyroglobulin]-3,3',5-triiodo-L-thyronine + [thyroglobulin]-dehydroalanine + 2 H2O [RHEA:48968]
  [thyroglobulin]-L-tyrosine + iodide + H2O2 + H(+) = [thyroglobulin]-3-iodo-L-tyrosine + 2 H2O [RHEA:48956]
  [thyroglobulin]-3-iodo-L-tyrosine + iodide + H2O2 + H(+) = [thyroglobulin]-3,5-diiodo-L-tyrosine + 2 H2O [RHEA:48960]
  2 [thyroglobulin]-3,5-diiodo-L-tyrosine + H2O2 = [thyroglobulin]-L-thyroxine + [thyroglobulin]-dehydroalanine + 2 H2O [RHEA:48964]

Pathway: thyroid hormone biosynthesis (hormone biosynthesis) in Asarcornis scutulata.
